Organism: Hordeum vulgare
Source: MapMan bin assignment (PLAZA 5.0)

Genes assigned to this bin (1):
- Horvu_MOREX_2H01G481500

MapMan bin: Coenzyme metabolism > molybdenum cofactor biosynthesis > precursor Z biosynthesis > accessory protein (CNX3)
Identifier: 7.1.1.2
Parent bin: Coenzyme metabolism > molybdenum cofactor biosynthesis > precursor Z biosynthesis
